MapMan bin: Cell cycle organisation > DNA replication > telomere replication > telomere integrity maintenance complex > component CTC1
Species: Arabidopsis thaliana
Database: MapMan bin assignment (PLAZA 5.0)
Identifier: 13.2.5.2.3
Parent bin: Cell cycle organisation > DNA replication > telomere replication > telomere integrity maintenance complex

Genes assigned to this bin (1):
- CTC1 (conserved telomere maintenance component 1)
